# Methane metabolism - Paraburkholderia sabiae
KEGG pathway psaa00680
Organism: Paraburkholderia sabiae (Prokaryotes > Bacteria > Betaproteobacteria > Paraburkholderia)
Projected from a reference pathway through KEGG orthologs, so not all of it need apply to this organism.
Class: Metabolism > Energy metabolism

Formaldehyde assimilation, serine pathway (module M00346, partly present)
1. Glycine => L-Serine. 5,10-Methylenetetrahydrofolate + Glycine + H2O <=> Tetrahydrofolate + L-Serine (R00945, EC 2.1.2.1). Catalysed by glycine hydroxymethyltransferase: QEN71_08310, glyA (QEN71_11055), glyA (QEN71_26230), glyA (QEN71_33595), glyA (QEN71_34005), glyA (QEN71_34310), glyA (QEN71_35510).
2. L-Serine => Hydroxypyruvate. L-Serine + Glyoxylate <=> Hydroxypyruvate + Glycine (R00588, EC 2.6.1.45). Catalysed by alanine-glyoxylate transaminase / serine-glyoxylate transaminase / serine-pyruvate transaminase: QEN71_17005, QEN71_34000.
3. Hydroxypyruvate => D-Glycerate. D-Glycerate + NAD+ <=> Hydroxypyruvate + NADH + H+ (R01388, EC 1.1.1.29). Catalysed by glycerate dehydrogenase: QEN71_12155, QEN71_12185, QEN71_33995.
4. D-Glycerate => 2-Phospho-D-glycerate. Reaction R08572. No gene is listed for this step.
5. 2-Phospho-D-glycerate <=> Phosphoenolpyruvate. 2-Phospho-D-glycerate <=> Phosphoenolpyruvate + H2O (R00658, EC 4.2.1.11). Catalysed by enolase 1/2/3: eno (QEN71_05880), eno (QEN71_41500).
6. Phosphoenolpyruvate => Oxaloacetate. Orthophosphate + Oxaloacetate <=> H2O + Phosphoenolpyruvate + CO2 (R00345, EC 4.1.1.31). Catalysed by phosphoenolpyruvate carboxylase: ppc (QEN71_24950), QEN71_33980.
7. Oxaloacetate => (S)-Malate. (S)-Malate + NAD+ <=> Oxaloacetate + NADH + H+ (R00342, EC 1.1.1.37). Catalysed by malate dehydrogenase: QEN71_17565.
8. (S)-Malate => L-Malyl-CoA. ATP + (S)-Malate + CoA <=> ADP + Orthophosphate + L-Malyl-CoA (R01256, EC 6.2.1.9). Catalysed by malate-CoA ligase subunit alpha: sucD (QEN71_33985); malate-CoA ligase subunit beta: QEN71_33990.
9. L-Malyl-CoA => Glyoxylate. L-Malyl-CoA <=> Acetyl-CoA + Glyoxylate (R00473, EC 4.1.3.24). Catalysed by malyl-CoA/(S)-citramalyl-CoA lyase: QEN71_12140, QEN71_33975.
10. Glyoxylate => Glycine. Reaction R00588 (QEN71_17005, QEN71_34000), as in step 2 of module M00346.

Formaldehyde assimilation, xylulose monophosphate pathway (module M00344, partly present)
1. Formaldehyde => Glycerone. Reaction R01440. No gene is listed for this step.
2. Glycerone => Glycerone phosphate. Reaction R01011. No gene is listed for this step.
3. Glycerone phosphate <=> D-Fructose 1,6-bisphosphate. D-Fructose 1,6-bisphosphate <=> Glycerone phosphate + D-Glyceraldehyde 3-phosphate (R01068, EC 4.1.2.13). Catalysed by fructose-bisphosphate aldolase, class I: QEN71_13015; fructose-bisphosphate aldolase, class II: fba (QEN71_02435).
4. D-Fructose 1,6-bisphosphate => D-Fructose 6-phosphate. D-Fructose 1,6-bisphosphate + H2O <=> D-Fructose 6-phosphate + Orthophosphate (R00762, EC 3.1.3.11). Catalysed by fructose-1,6-bisphosphatase I: QEN71_03770, QEN71_32770, QEN71_34110.

Further reactions
  (2R)-3-Sulfolactate => 3-Sulfopyruvate. (2R)-3-Sulfolactate + NAD+ <=> 3-Sulfopyruvate + NADH + H+ (R07136, EC 1.1.1.37). Catalysed by malate dehydrogenase: QEN71_17565.
  Methanol => Formaldehyde. Methanol + 2 Ferricytochrome cL <=> Formaldehyde + 2 Ferrocytochrome cL + 2 H+ (R01146, EC 1.1.2.10). Catalysed by lanthanide-dependent methanol dehydrogenase: QEN71_32845.
  L-Serine => 5,10-Methylenetetrahydromethanopterin. L-Serine + 5,6,7,8-Tetrahydromethanopterin <=> 5,10-Methylenetetrahydromethanopterin + Glycine + H2O (R09099, EC 2.1.2.1). Catalysed by glycine hydroxymethyltransferase: QEN71_08310, glyA.
  Formate => CO2. Formate + NAD+ <=> H+ + CO2 + NADH (R00519, EC 1.17.1.9). Catalysed by formate dehydrogenase: QEN71_11555; formate dehydrogenase major subunit: fdhF (QEN71_03995), fdnG (QEN71_18415); formate dehydrogenase iron-sulfur subunit: QEN71_04000, fdxH (QEN71_18420); formate dehydrogenase subunit delta: QEN71_03990; formate dehydrogenase subunit gamma: QEN71_04005, QEN71_18425.
  Methylamine => Formaldehyde. Methylamine + H2O + 2 Amicyanin <=> Formaldehyde + Ammonia + 2 Reduced amicyanin + 2 H+ (R00606, EC 1.4.9.1). Catalysed by methylamine dehydrogenase light chain: QEN71_14410; methylamine dehydrogenase heavy chain: QEN71_14395.
  Formaldehyde => Formate. Formaldehyde + NAD+ + H2O <=> Formate + NADH + H+ (R00604, EC 1.2.1.46). Catalysed by glutathione-independent formaldehyde dehydrogenase: fdhA (QEN71_08185), QEN71_19115.
  S-(Hydroxymethyl)glutathione => S-Formylglutathione. S-(Hydroxymethyl)glutathione + NAD+ <=> S-Formylglutathione + NADH + H+ (R06983, EC 1.1.1.284). Catalysed by S-(hydroxymethyl)glutathione dehydrogenase / alcohol dehydrogenase: QEN71_02555.
  S-Formylglutathione => Formate. S-Formylglutathione + H2O <=> Formate + Glutathione (R00527, EC 3.1.2.12). Catalysed by S-formylglutathione hydrolase: fghA (QEN71_02560).
  Methylamine => N-Methyl-L-glutamate. Methylamine + L-Glutamate <=> Ammonia + N-Methyl-L-glutamate (R01586, EC 2.1.1.21). Catalysed by methylamine---glutamate N-methyltransferase subunit A: QEN71_33950; methylamine---glutamate N-methyltransferase subunit B: QEN71_33955; methylamine---glutamate N-methyltransferase subunit C: QEN71_33960.
  Dimethylamine => Methylamine. Dimethylamine + H2O + Electron-transferring flavoprotein <=> Methylamine + Formaldehyde + Reduced electron-transferring flavoprotein (R01588, EC 1.5.8.1). Catalysed by dimethylamine/trimethylamine dehydrogenase: QEN71_34155.
  Trimethylamine => Dimethylamine. Trimethylamine + H2O + Electron-transferring flavoprotein <=> Dimethylamine + Formaldehyde + Reduced electron-transferring flavoprotein (R02511, EC 1.5.8.2). Catalysed by dimethylamine/trimethylamine dehydrogenase: QEN71_34155.

Other genes on the map
  QEN71_14365: hypothetical protein [K16256]
  QEN71_14370: vWA domain-containing protein [K16257]
  QEN71_14375: MxaK protein [K16258]
  QEN71_14380: vWA domain-containing protein [K16259]

Modules complete in this genome
  Serine biosynthesis, glycerate-3P => serine (M00020)
